Pathway: O-Antigen nucleotide sugar biosynthesis - Lysinibacillus sp. B2A1
KEGG pathway lyb00541
Organism: Lysinibacillus sp. B2A1 (Prokaryotes > Bacteria > Bacilli > Lysinibacillus)
Derived from the reference map by orthology, which does not show that the pathway is active here.
Class: Metabolism > Glycan biosynthesis and metabolism

[UDP-ManNAcA biosynthesis, UDP-GlcNAc => UDP-ManNAcA (module M01014, complete in this genome)]
(1) UDP-N-acetyl-alpha-D-glucosamine <=> UDP-N-acetyl-D-mannosamine (R00420, EC 5.1.3.14). Catalysed by UDP-N-acetylglucosamine 2-epimerase (non-hydrolysing): C3943_03535.
(2) UDP-N-acetyl-D-mannosamine => UDP-N-acetyl-D-mannosaminouronate. UDP-N-acetyl-D-mannosamine + 2 NAD+ + H2O <=> UDP-N-acetyl-D-mannosaminouronate + 2 NADH + 2 H+ (R03317, EC 1.1.1.336). Catalysed by UDP-N-acetyl-D-mannosaminuronic acid dehydrogenase: C3943_03680.

[dTDP-L-Rha biosynthesis, Glc-1P => dTDP-L-Rha (module M00793, partly present)]
(1) D-Glucose 1-phosphate => dTDP-glucose. dTTP + D-Glucose 1-phosphate <=> Diphosphate + dTDP-glucose (R02328, EC 2.7.7.24). Catalysed by glucose-1-phosphate thymidylyltransferase: rfbA (C3943_03715).
(2) dTDP-glucose => dTDP-4-oxo-6-deoxy-D-glucose. dTDP-glucose <=> dTDP-4-oxo-6-deoxy-D-glucose + H2O (R06513, EC 4.2.1.46). Catalysed by dTDP-glucose 4,6-dehydratase: rfbB (C3943_03720).
(3) dTDP-4-oxo-6-deoxy-D-glucose => dTDP-4-dehydro-beta-L-rhamnose. Reaction R06514. No gene is listed for this step.
(4) dTDP-4-dehydro-beta-L-rhamnose => dTDP-L-rhamnose. dTDP-L-rhamnose + NADP+ <=> dTDP-4-dehydro-beta-L-rhamnose + NADPH + H+ (R02777, EC 1.1.1.133). Catalysed by dTDP-4-dehydrorhamnose reductase: C3943_13970.

[Further reactions]
  UDP-N-acetyl-alpha-D-glucosamine => UDP-2-acetamido-2,6-dideoxy-beta-L-arabino-hexos-4-ulose. UDP-N-acetyl-alpha-D-glucosamine <=> UDP-2-acetamido-2,6-dideoxy-beta-L-arabino-hexos-4-ulose + H2O (R09697, EC 4.2.1.115). Catalysed by UDP-N-acetylglucosamine 4,6-dehydratase: pseB (C3943_04115), C3943_13975.
  UDP-N-acetyl-alpha-D-glucosamine => UDP-2-acetamido-4-dehydro-2,6-dideoxyglucose. UDP-N-acetyl-alpha-D-glucosamine <=> UDP-2-acetamido-4-dehydro-2,6-dideoxyglucose + H2O (R10266, EC 4.2.1.135). Catalysed by UDP-N-acetylglucosamine 4,6-dehydratase: C3943_03710.
  D-glycero-beta-D-manno-Heptose 1,7-bisphosphate => D-glycero-beta-D-manno-Heptose 1-phosphate. D-glycero-beta-D-manno-Heptose 1,7-bisphosphate + H2O <=> D-glycero-beta-D-manno-Heptose 1-phosphate + Orthophosphate (R05647, EC 3.1.3.82). Catalysed by D-glycero-D-manno-heptose 1,7-bisphosphate phosphatase: C3943_21220.
  UDP-N-acetyl-alpha-D-glucosamine => UDP-N-acetyl-2-amino-2-deoxy-D-glucuronate. UDP-N-acetyl-alpha-D-glucosamine + 2 NAD+ + H2O <=> UDP-N-acetyl-2-amino-2-deoxy-D-glucuronate + 2 NADH + 2 H+ (R00421, EC 1.1.1.136). Catalysed by UDP-N-acetyl-D-glucosamine dehydrogenase: C3943_21355.
  D-glycero-alpha-D-manno-Heptose 1,7-bisphosphate => D-glycero-alpha-D-manno-Heptose 1-phosphate. D-glycero-alpha-D-manno-Heptose 1,7-bisphosphate + H2O <=> D-glycero-alpha-D-manno-Heptose 1-phosphate + Orthophosphate (R09771, EC 3.1.3.83). Catalysed by D-glycero-D-manno-heptose 1,7-bisphosphate phosphatase: C3943_21220.
  N,N'-Diacetyllegionaminate => CMP-N,N'-diacetyllegionaminate. CTP + N,N'-Diacetyllegionaminate <=> CMP-N,N'-diacetyllegionaminate + Diphosphate (R10182, EC 2.7.7.82). Catalysed by CMP-N,N'-diacetyllegionaminic acid synthase: C3943_04100.
  D-Glucose 1-phosphate <=> UDP-glucose. UTP + D-Glucose 1-phosphate <=> Diphosphate + UDP-glucose (R00289, EC 2.7.7.9). Catalysed by UTP--glucose-1-phosphate uridylyltransferase: galU (C3943_03790).
  N-Acetyl-alpha-D-glucosamine 1-phosphate => UDP-N-acetyl-alpha-D-glucosamine. UTP + N-Acetyl-alpha-D-glucosamine 1-phosphate <=> Diphosphate + UDP-N-acetyl-alpha-D-glucosamine (R00416, EC 2.7.7.23). Catalysed by bifunctional UDP-N-acetylglucosamine pyrophosphorylase / glucosamine-1-phosphate N-acetyltransferase: glmU (C3943_00520).

[Modules complete in this genome]
  UDP-ManNAcA biosynthesis, UDP-GlcNAc => UDP-ManNAcA (M01014)
